Organism: Drosophila albomicans. Proteins placed by automatic annotation (unreviewed entries).

Other members. Genes: LOC117563302 (A0A6P8W1D7), LOC117564161 (A0A6P8W514), LOC117565815 (A0A6P8WBF7), LOC117566175 (A0A6P8WD35), LOC117566343 (A0A6P8WDM6), LOC117563358 (A0A6P8WE63), LOC117567328 (A0A6P8WJE1), LOC117565051 (A0A6P8WKT8), LOC117568322 (A0A6P8WM88), LOC117568341 (A0A6P8WMA4), LOC117568463 (A0A6P8WMU5), LOC117564623 (A0A6P8WN49), LOC117568039 (A0A6P8WP02), LOC117566004 (A0A6P8WPP0), LOC117569300 (A0A6P8WRC2), LOC117569565 (A0A6P8WSN3), LOC117568674 (A0A6P8WT36), LOC117570507 (A0A6P8WWL8), LOC117570571 (A0A6P8WWW9), LOC117567508 (A0A6P8WXT1), LOC117569532 (A0A6P8WY85), LOC117568594 (A0A6P8X0G0), LOC117571762 (A0A6P8X1P2), LOC117572102 (A0A6P8X366), LOC117572287 (A0A6P8X3X9), LOC117569042 (A0A6P8X404), LOC117569564 (A0A6P8X4J2), LOC117572804 (A0A6P8X6D2), LOC117570914 (A0A6P8X9H5), LOC117573914 (A0A6P8XAS7), LOC117572142 (A0A6P8XEB0), LOC117575378 (A0A6P8XGB7), LOC117572670 (A0A6P8XGG0), LOC117573682 (A0A6P8XJ18), LOC117572716 (A0A6P8XJX7), LOC117575036 (A0A6P8XPG0), LOC117565516 (A0A6P8XR31), LOC117575552 (A0A6P8XRG2), LOC117578201 (A0A6P8XRY9), LOC117578375 (A0A6P8XSR0), LOC117576965 (A0A6P8XX76), LOC117577598 (A0A6P8XY93), LOC117566826 (A0A6P8XYE6), LOC117578044 (A0A6P8XZM2), LOC117578144 (A0A6P8Y029), LOC117568076 (A0A6P8Y783), LOC117569262 (A0A6P8YG01), LOC117571219 (A0A6P8YU42), LOC117571763 (A0A6P8YY16), LOC117574666 (A0A6P8ZCN7)

Pathway: protein ubiquitination (protein modification) in Drosophila albomicans.
